Pyruvate metabolism - Bombus pyrosoma
KEGG pathway bpyo00620
Organism: Bombus pyrosoma (Eukaryotes > Animals > Insects > Hymenoptera)
The steps and any description are KEGG's general ones. This genome's genes are matched to them by orthology.
Class: Metabolism > Carbohydrate metabolism

[Pyruvate oxidation, pyruvate => acetyl-CoA (module M00307, complete in this genome)]
1) Pyruvate + Thiamin diphosphate => 2-(alpha-Hydroxyethyl)thiamine diphosphate. Pyruvate + Thiamin diphosphate <=> 2-(alpha-Hydroxyethyl)thiamine diphosphate + CO2 (R00014, EC 1.2.4.1). Catalysed by pyruvate dehydrogenase E1 component subunit alpha: 122569471, 122573557; pyruvate dehydrogenase E1 component subunit beta: Pdhb (122575422).
2) 2-(alpha-Hydroxyethyl)thiamine diphosphate + Enzyme N6-(lipoyl)lysine <=> [Dihydrolipoyllysine-residue acetyltransferase] S-acetyldihydrolipoyllysine + Thiamin diphosphate (R03270, EC 1.2.4.1). Catalysed by pyruvate dehydrogenase E1 component subunit alpha: 122569471, 122573557; pyruvate dehydrogenase E1 component subunit beta: Pdhb.
3) [Dihydrolipoyllysine-residue acetyltransferase] S-acetyldihydrolipoyllysine <=> Acetyl-CoA + Enzyme N6-(dihydrolipoyl)lysine. Acetyl-CoA + Enzyme N6-(dihydrolipoyl)lysine <=> CoA + [Dihydrolipoyllysine-residue acetyltransferase] S-acetyldihydrolipoyllysine (R02569, EC 2.3.1.12). Catalysed by pyruvate dehydrogenase E2 component (dihydrolipoyllysine-residue acetyltransferase): 122568139, muc (122572446).
- Alternative to steps 1-3: Pyruvate => Acetyl-CoA. Pyruvate + CoA + NAD+ <=> Acetyl-CoA + CO2 + NADH + H+ (R00209, EC 1.2.1.104). Catalysed by pyruvate dehydrogenase E1 component subunit alpha: 122569471, 122573557; pyruvate dehydrogenase E1 component subunit beta: Pdhb; dihydrolipoyl dehydrogenase: 122573854; pyruvate dehydrogenase E2 component (dihydrolipoyllysine-residue acetyltransferase): 122568139, muc.
4) Enzyme N6-(dihydrolipoyl)lysine <=> Enzyme N6-(lipoyl)lysine. Enzyme N6-(dihydrolipoyl)lysine + NAD+ <=> Enzyme N6-(lipoyl)lysine + NADH + H+ (R07618, EC 1.8.1.4). Catalysed by dihydrolipoyl dehydrogenase: 122573854.

[Further reactions]
- (S)-Malate <=> Pyruvate + CO2. (S)-Malate + NADP+ <=> Pyruvate + CO2 + NADPH + H+ (R00216, EC 1.1.1.40). Catalysed by malate dehydrogenase (oxaloacetate-decarboxylating)(NADP+): 122575460, Men (122575857).
- Oxaloacetate <=> (S)-Malate. (S)-Malate + NAD+ <=> Oxaloacetate + NADH + H+ (R00342, EC 1.1.1.37). Catalysed by malate dehydrogenase: Mdh1 (122566761), 122570093; malate dehydrogenase: Mdh2 (122570327), 122571343, 122574057.
- Phosphoenolpyruvate => Pyruvate. ATP + Pyruvate <=> ADP + Phosphoenolpyruvate (R00200, EC 2.7.1.40). Catalysed by pyruvate kinase: 122566739, 122566741.
- Acetyl phosphate => Acetate. Acetyl phosphate + H2O <=> Acetate + Orthophosphate (R00317, EC 3.6.1.7). Catalysed by acylphosphatase: 122571714, 122572145.
- Acetate <=> Acetyl adenylate. ATP + Acetate <=> Diphosphate + Acetyl adenylate (R00316, EC 6.2.1.1). Catalysed by acetyl-CoA synthetase: AcCoAS (122569345).
- Acetyl adenylate <=> Acetyl-CoA. Acetyl adenylate + CoA <=> AMP + Acetyl-CoA (R00236, EC 6.2.1.1). Catalysed by acetyl-CoA synthetase: AcCoAS.
- Acetyl-CoA => Acetoacetyl-CoA. 2 Acetyl-CoA <=> CoA + Acetoacetyl-CoA (R00238, EC 2.3.1.9). Catalysed by acetyl-CoA C-acetyltransferase: Acat1 (122570325), Acat2 (122574439).
- Pyruvate => Oxaloacetate. ATP + Pyruvate + HCO3- <=> ADP + Orthophosphate + Oxaloacetate (R00344, EC 6.4.1.1). Catalysed by pyruvate carboxylase: PCB (122574434).
- Acetyl-CoA => Malonyl-CoA. ATP + Acetyl-CoA + HCO3- <=> ADP + Orthophosphate + Malonyl-CoA (R00742, EC 6.4.1.2). Catalysed by acetyl-CoA carboxylase / biotin carboxylase 1: ACC (122573463).
- Phosphoenolpyruvate => Pyruvate. Nucleoside triphosphate + Pyruvate <=> NDP + Phosphoenolpyruvate (R02320, EC 2.7.1.40). Catalysed by pyruvate kinase: 122566739, 122566741.
- Oxaloacetate <=> Phosphoenolpyruvate. GTP + Oxaloacetate <=> GDP + Phosphoenolpyruvate + CO2 (R00431, EC 4.1.1.32). Catalysed by phosphoenolpyruvate carboxykinase (GTP): 122566067.
- Oxaloacetate <=> Phosphoenolpyruvate. ITP + Oxaloacetate <=> IDP + Phosphoenolpyruvate + CO2 (R00726, EC 4.1.1.32). Catalysed by phosphoenolpyruvate carboxykinase (GTP): 122566067.
- (S)-Malate <=> Fumarate. (S)-Malate <=> Fumarate + H2O (R01082, EC 4.2.1.2). Catalysed by fumarate hydratase, class II: 122571433.
- (S)-Lactate <=> Pyruvate. (S)-Lactate + NAD+ <=> Pyruvate + NADH + H+ (R00703, EC 1.1.1.27). Catalysed by L-lactate dehydrogenase: 122569035, 122569036, 122569038, 122569039.
- Ethanol <=> Acetaldehyde. Ethanol + NADP+ <=> Acetaldehyde + NADPH + H+ (R00746, EC 1.1.1.2). Catalysed by alcohol dehydrogenase (NADP+): 122567579, 122575214.
- Acetaldehyde <=> Acetate. Acetaldehyde + NAD+ + H2O <=> Acetate + NADH + H+ (R00710, EC 1.2.1.3). Catalysed by aldehyde dehydrogenase (NAD+): Aldh (122570023), 122577193; aldehyde dehydrogenase family 7 member A1: Aldh7A1 (122570890).
- Ethanol <=> Acetaldehyde. Ethanol + NAD+ <=> Acetaldehyde + NADH + H+ (R00754, EC 1.1.1.1). Catalysed by S-(hydroxymethyl)glutathione dehydrogenase / alcohol dehydrogenase: Fdh (122567231).
- (R)-S-Lactoylglutathione => (R)-Lactate. (R)-S-Lactoylglutathione + H2O <=> Glutathione + (R)-Lactate (R01736, EC 3.1.2.6). Catalysed by hydroxyacylglutathione hydrolase: 122568953.
- (R)-Lactaldehyde <=> Methylglyoxal. (R)-Lactaldehyde + NAD+ <=> Methylglyoxal + NADH + H+ (R02527, EC 1.1.1.79). Catalysed by glyoxylate/hydroxypyruvate reductase: 122573201, 122573910.
- (R)-S-Lactoylglutathione <=> Methylglyoxal. (R)-S-Lactoylglutathione <=> Glutathione + Methylglyoxal (R02530, EC 4.4.1.5). Catalysed by lactoylglutathione lyase: 122572567.

[Modules complete in this genome]
- Pyruvate oxidation, pyruvate => acetyl-CoA (M00307)
